Protein lipoylation via endogenous pathway in Streptomyces katrae

Class: Protein modification. Proteins placed by automatic annotation (unreviewed entries).

Sub-pathway: protein N(6)-(lipoyl)lysine from octanoyl-[acyl-carrier-protein]
Step 1 of 2: lipoyl(octanoyl) transferase (EC 2.3.1.181). Genes: lipB (VR44_30720, A0A0F4IVZ0)
  octanoyl-[ACP] + L-lysyl-[protein] = N(6)-octanoyl-L-lysyl-[protein] + holo-[ACP] + H(+) [RHEA:17665]
Step 2 of 2: lipoyl synthase (EC 2.8.1.8). Genes: lipA (VR44_30725, A0A0F4IXJ9)
  [[Fe-S] cluster scaffold protein carrying a second [4Fe-4S](2+) cluster] + N(6)-octanoyl-L-lysyl-[protein] + 2 oxidized [2Fe-2S]-[ferredoxin] + 2 S-adenosyl-L-methionine + 4 H(+) = [[Fe-S] cluster scaffold protein] + N(6)-[(R)-dihydrolipoyl]-L-lysyl-[protein] + 4 Fe(3+) + 2 hydrogen sulfide + 2 5'-deoxyadenosine + 2 L-methionine + 2 reduced [2Fe-2S]-[ferredoxin] [RHEA:16585]
